Galactosylcyclitol biosynthesis

Organism: Brassica napus
Source: Plant Reactome R-BNA-1119341; GO: carbohydrate derivative biosynthetic process (GO:1901137)

Inferred computationally, by protein orthology, from the curated rice pathway; names of forms and residue numbers follow that pathway's proteins.

Parent pathway: Secondary metabolism

Steps (the source gives no order):

1. D-ononitol+galactinol->D-galactosylononitol+myo-inositol
Reaction: D-ononitol + galactinol => D-galactosylononitol + myo-inositol
Takes place in: cytosol
Where:
  galactinol = alpha-D-galactosyl-(1->3)-1D-myo-inositol

2. D-pinitol+galactinol->galactopinitol A+myo-inositol
Reaction: D-pinitol + galactinol => galactopinitol A + myo-inositol
Takes place in: cytosol
Enzyme or catalyst: galactosyltransferase family, hexosyltransferase activity (EC 2.4.1)
Where:
  galactosyltransferase family = any of Homologues of galactosyltransferase family protein (LOC_OS06G07905.1), Homologues of galactosyltransferase (LOC_OS02G35870.1), Homologues of galactosyltransferase family protein (LOC_OS08G03670.1)
  Homologues of galactosyltransferase family protein (LOC_OS06G07905.1) = any of GSBRNA2T00130538001, LOC106411912, GSBRNA2T00049620001, GSBRNA2T00121073001
  Homologues of galactosyltransferase (LOC_OS02G35870.1) = any of GSBRNA2T00146492001, LOC106425637, GSBRNA2T00119323001, LOC125577150, LOC106354593, LOC106431995, GSBRNA2T00112243001, GSBRNA2T00045939001
  Homologues of galactosyltransferase family protein (LOC_OS08G03670.1) = any of GSBRNA2T00131560001, GSBRNA2T00138128001

Members (14): GSBRNA2T00045939001, GSBRNA2T00049620001, GSBRNA2T00112243001, GSBRNA2T00119323001, GSBRNA2T00121073001, GSBRNA2T00130538001, GSBRNA2T00131560001, GSBRNA2T00138128001, GSBRNA2T00146492001, LOC106354593, LOC106411912, LOC106425637, LOC106431995, LOC125577150